Pyrimidine metabolism - Leminorella richardii
KEGG pathway lri00240
Organism: Leminorella richardii (Prokaryotes > Bacteria > Enterobacteria > Leminorella)
Projected from a reference pathway through KEGG orthologs, so not all of it need apply to this organism.
Class: Metabolism > Nucleotide metabolism

[Pyrimidine deoxyribonucleotide biosynthesis, UDP => dTTP (module M00938, complete in this genome)]
(1) UDP => dUDP. dUDP + Thioredoxin disulfide + H2O <=> Thioredoxin + UDP (R02018, EC 1.17.4.1). Catalysed by ribonucleoside-diphosphate reductase alpha chain: nrdA (NCTC12151_01295); ribonucleoside-diphosphate reductase beta chain: nrdB (NCTC12151_01294).
(2) dUDP <=> dUTP. ATP + dUDP <=> ADP + dUTP (R02331, EC 2.7.4.6). Catalysed by nucleoside-diphosphate kinase: ndk (NCTC12151_00879).
(3) dUTP => dUMP. dUTP + H2O <=> dUMP + Diphosphate (R02100, EC 3.6.1.23). Catalysed by dUTP diphosphatase: dut (NCTC12151_00135).
(4) dUMP => dTMP. dUMP + 5,10-Methylenetetrahydrofolate <=> Dihydrofolate + dTMP (R02101, EC 2.1.1.45). Catalysed by thymidylate synthase: thyA (NCTC12151_00668).
(5) dTMP => dTDP. ATP + dTMP <=> ADP + dTDP (R02094, EC 2.7.4.9). Catalysed by dTMP kinase: tmk (NCTC12151_01918).
(6) dTDP <=> dTTP. ATP + dTDP <=> ADP + dTTP (R02093, EC 2.7.4.6). Catalysed by nucleoside-diphosphate kinase: ndk.

[Pyrimidine ribonucleotide biosynthesis, UMP => UDP/UTP,CDP/CTP (module M00052, complete in this genome)]
(1) UMP <=> UDP. ATP + UMP <=> ADP + UDP (R00158, EC 2.7.4.22). Catalysed by uridylate kinase: pyrH (NCTC12151_00717).
(2) UDP <=> UTP. ATP + UDP <=> ADP + UTP (R00156, EC 2.7.4.6). Catalysed by nucleoside-diphosphate kinase: ndk.
(3) UTP => CTP. ATP + UTP + Ammonia <=> ADP + Orthophosphate + CTP (R00571, EC 6.3.4.2). Catalysed by CTP synthase: pyrG (NCTC12151_02416). Alternatively: ATP + UTP + L-Glutamine + H2O <=> ADP + Orthophosphate + CTP + L-Glutamate (R00573, EC 6.3.4.2). Catalysed by CTP synthase: pyrG.
(4) CTP <=> CDP. ATP + CDP <=> ADP + CTP (R00570, EC 2.7.4.6). Catalysed by nucleoside-diphosphate kinase: ndk.

[Deoxyribonucleotide biosynthesis, ADP/GDP/CDP/UDP => dATP/dGTP/dCTP/dUTP (module M00053, complete in this genome)]
(1) ADP => dADP. dADP + Thioredoxin disulfide + H2O <=> Thioredoxin + ADP (R02017, EC 1.17.4.1). Catalysed by ribonucleoside-diphosphate reductase alpha chain: nrdA; ribonucleoside-diphosphate reductase beta chain: nrdB.
(2) dADP => dATP. ATP + dADP <=> ADP + dATP (R01137, EC 2.7.4.6). Catalysed by nucleoside-diphosphate kinase: ndk.
(3) New starting compound: GDP => dGDP. dGDP + Thioredoxin disulfide + H2O <=> GDP + Thioredoxin (R02019, EC 1.17.4.1). Catalysed by ribonucleoside-diphosphate reductase alpha chain: nrdA; ribonucleoside-diphosphate reductase beta chain: nrdB.
(4) dGDP => dGTP. ATP + dGDP <=> ADP + dGTP (R01857, EC 2.7.4.6). Catalysed by nucleoside-diphosphate kinase: ndk.
(5) New starting compound: CDP => dCDP. dCDP + Thioredoxin disulfide + H2O <=> Thioredoxin + CDP (R02024, EC 1.17.4.1). Catalysed by ribonucleoside-diphosphate reductase alpha chain: nrdA; ribonucleoside-diphosphate reductase beta chain: nrdB.
(6) dCDP <=> dCTP. ATP + dCDP <=> ADP + dCTP (R02326, EC 2.7.4.6). Catalysed by nucleoside-diphosphate kinase: ndk.
(7) New starting compound: UDP => dUDP. Reaction R02018 (nrdA, nrdB), as in step 1 of module M00938.
(8) dUDP <=> dUTP. Reaction R02331 (ndk), as in step 2 of module M00938.

[De novo pyrimidine biosynthesis, glutamine (+ PRPP) => UMP (module M00051, partly present)]
(1) L-Glutamine => Carbamoyl phosphate. 2 ATP + L-Glutamine + HCO3- + H2O <=> 2 ADP + Orthophosphate + L-Glutamate + Carbamoyl phosphate (R00575, EC 6.3.5.5). Catalysed by carbamoyl-phosphate synthase large subunit: carB (NCTC12151_02656); carbamoyl-phosphate synthase small subunit: carA (NCTC12151_02657).
(2) Carbamoyl phosphate => N-Carbamoyl-L-aspartate. Carbamoyl phosphate + L-Aspartate <=> Orthophosphate + N-Carbamoyl-L-aspartate (R01397, EC 2.1.3.2). Catalysed by aspartate carbamoyltransferase catalytic subunit: pyrB_1 (NCTC12151_00711).
(3) N-Carbamoyl-L-aspartate <=> (S)-Dihydroorotate. (S)-Dihydroorotate + H2O <=> N-Carbamoyl-L-aspartate (R01993, EC 3.5.2.3). Catalysed by dihydroorotase: pyrC (NCTC12151_00713), adeC_1 (NCTC12151_00952), NCTC12151_01659.
(4) (S)-Dihydroorotate <=> Orotate. (S)-Dihydroorotate + Quinone <=> Orotate + Hydroquinone (R01868, EC 1.3.5.2). Catalysed by dihydroorotate dehydrogenase: pyrD (NCTC12151_01443).
(5) Orotate + 5-Phospho-alpha-D-ribose 1-diphosphate <=> Orotidine 5'-phosphate. Orotidine 5'-phosphate + Diphosphate <=> Orotate + 5-Phospho-alpha-D-ribose 1-diphosphate (R01870, EC 2.4.2.10). Catalysed by orotate phosphoribosyltransferase: pyrE (NCTC12151_00093).
(6) Orotidine 5'-phosphate => UMP. Orotidine 5'-phosphate <=> UMP + CO2 (R00965, EC 4.1.1.23). Catalysed by orotidine-5'-phosphate decarboxylase: pyrF (NCTC12151_01676).

[Further reactions]
* 3-Ureidopropionate => beta-Alanine. 3-Ureidopropionate + H2O <=> beta-Alanine + CO2 + Ammonia (R00905, EC 3.5.1.6). Catalysed by beta-ureidopropionase / N-carbamoyl-L-amino-acid hydrolase: amaB (NCTC12151_00539).
* (R)-3-Ureidoisobutyrate => (R)-3-Amino-2-methylpropanoate. (R)-3-Ureidoisobutyrate + H2O <=> (R)-3-Amino-2-methylpropanoate + CO2 + Ammonia (R04666, EC 3.5.1.6). Catalysed by beta-ureidopropionase / N-carbamoyl-L-amino-acid hydrolase: amaB.
* 3-Oxopropanoate => 3-Hydroxypropanoate. 3-Hydroxypropanoate + NADP+ <=> 3-Oxopropanoate + NADPH + H+ (R09289, EC 1.1.1.-). Catalysed by 3-hydroxy acid dehydrogenase / malonic semialdehyde reductase: ydfG (NCTC12151_01847).
* Uracil => UMP. UMP + Diphosphate <=> Uracil + 5-Phospho-alpha-D-ribose 1-diphosphate (R00966, EC 2.4.2.9). Catalysed by uracil phosphoribosyltransferase: upp (NCTC12151_00969).
* UMP => Uridine. UMP + H2O <=> Uridine + Orthophosphate (R00963, EC 3.1.3.5). Catalysed by 5'/3'-nucleotidase: surE_1 (NCTC12151_01114), surE_2 (NCTC12151_02064).
* UMP => Uracil. UMP + H2O <=> Uracil + D-Ribose 5-phosphate (R12955, EC 3.2.2.10). Catalysed by pyrimidine/purine-5'-nucleotide nucleosidase: ygdH (NCTC12151_00696).
* Uridine => Uracil. Uridine + H2O <=> Uracil + D-Ribose (R01080, EC 3.2.2.3, 3.2.2.8). Catalysed by ribosylpyrimidine nucleosidase: rihB (NCTC12151_01991); inosine/uridine nucleosidase: rihA_2 (NCTC12151_01619).
* Uridine <=> Uracil. Uridine + Orthophosphate <=> Uracil + alpha-D-Ribose 1-phosphate (R01876, EC 2.4.2.2). Catalysed by purine/pyrimidine-nucleoside phosphorylase: NCTC12151_01879.
* dUMP => dUDP. ATP + dUMP <=> ADP + dUDP (R02098, EC 2.7.4.9). Catalysed by dTMP kinase: tmk.
* dUMP => Deoxyuridine. dUMP + H2O <=> Deoxyuridine + Orthophosphate (R02102, EC 3.1.3.5, 3.1.3.89). Catalysed by 5'/3'-nucleotidase: surE_1, surE_2; 5'-deoxynucleotidase: yfbR (NCTC12151_01240).
* dTMP => Thymidine. dTMP + H2O <=> Thymidine + Orthophosphate (R01569, EC 3.1.3.5, 3.1.3.89). Catalysed by 5'/3'-nucleotidase: surE_1, surE_2; 5'-deoxynucleotidase: yfbR.
* dTMP => Thymine. dTMP + H2O <=> Thymine + 2-Deoxy-D-ribose 1-phosphate (R12956, EC 3.2.2.10). Catalysed by pyrimidine/purine-5'-nucleotide nucleosidase: ygdH.
* Thymidine <=> Thymine + 2-Deoxy-D-ribose 1-phosphate. Thymidine + Orthophosphate <=> Thymine + 2-Deoxy-D-ribose 1-phosphate (R01570, EC 2.4.2.2). Catalysed by purine/pyrimidine-nucleoside phosphorylase: NCTC12151_01879.
* dTTP => dTMP. dTTP + H2O <=> dTMP + Diphosphate (R11323, EC 3.6.1.9, 3.6.1.-). Catalysed by nucleoside triphosphate diphosphatase: mazG (NCTC12151_02417); nucleoside triphosphate pyrophosphatase: yhdE_2 (NCTC12151_02955).
* UTP => UMP. UTP + H2O <=> UMP + Diphosphate (R00662, EC 3.6.1.9, 3.6.1.-). Catalysed by nucleoside triphosphate diphosphatase: mazG; nucleoside triphosphate pyrophosphatase: yhdE_2; UTP pyrophosphatase: NCTC12151_01882.
* UTP => dUTP. UTP + Formate <=> dUTP + CO2 + H2O (R11635, EC 1.1.98.6). Catalysed by ribonucleoside-triphosphate reductase (formate): nrdD (NCTC12151_02975).
* CTP => CMP. CTP + H2O <=> CMP + Diphosphate (R00515, EC 3.6.1.65, 3.6.1.9, 3.6.1.-). Catalysed by nucleoside triphosphate diphosphatase: mazG; nucleoside triphosphate pyrophosphatase: yhdE_2; (d)CTP diphosphatase: nudG (NCTC12151_01462).
* CMP => Cytosine. CMP + H2O <=> Cytosine + D-Ribose 5-phosphate (R00510, EC 3.2.2.10). Catalysed by pyrimidine/purine-5'-nucleotide nucleosidase: ygdH.
* Cytosine => Uracil. Cytosine + H2O <=> Uracil + Ammonia (R00974, EC 3.5.4.1). Catalysed by cytosine/creatinine deaminase: codA_1 (NCTC12151_00276).
* Cytosine <=> Cytidine. Cytidine + Orthophosphate <=> Cytosine + alpha-D-Ribose 1-phosphate (R02296, EC 2.4.2.2). Catalysed by purine/pyrimidine-nucleoside phosphorylase: NCTC12151_01879.
* CMP => Cytidine. CMP + H2O <=> Cytidine + Orthophosphate (R00511, EC 3.1.3.5). Catalysed by 5'/3'-nucleotidase: surE_1, surE_2.
* CMP <=> CDP. ATP + CMP <=> ADP + CDP (R00512, EC 2.7.4.25). Catalysed by CMP/dCMP kinase: cmk (NCTC12151_01421).
* dCTP => dCMP. dCTP + H2O <=> dCMP + Diphosphate (R01668, EC 3.6.1.65). Catalysed by (d)CTP diphosphatase: nudG.
* dCMP => dUMP. dCMP + H2O <=> dUMP + Ammonia (R01663, EC 3.5.4.12). Catalysed by dCMP deaminase: tadA_1 (NCTC12151_00457).
* dCMP => Deoxycytidine. dCMP + H2O <=> Deoxycytidine + Orthophosphate (R01664, EC 3.1.3.5, 3.1.3.89). Catalysed by 5'/3'-nucleotidase: surE_1, surE_2; 5'-deoxynucleotidase: yfbR.
* dCMP <=> dCDP. ATP + dCMP <=> ADP + dCDP (R01665, EC 2.7.4.25). Catalysed by CMP/dCMP kinase: cmk.
* 2'-Deoxy-5-hydroxymethylcytidine-5'-diphosphate => 2'-Deoxy-5-hydroxymethylcytidine-5'-triphosphate. 2'-Deoxy-5-hydroxymethylcytidine-5'-diphosphate + ATP <=> 2'-Deoxy-5-hydroxymethylcytidine-5'-triphosphate + ADP (R00139, EC 2.7.4.6). Catalysed by nucleoside-diphosphate kinase: ndk.
* dCTP => dUTP. dCTP + H2O <=> dUTP + Ammonia (R02325, EC 3.5.4.13). Catalysed by dCTP deaminase: dcd (NCTC12151_01334).
* Cytidine => Cytosine. Cytidine + H2O <=> Cytosine + D-Ribose (R02137, EC 3.2.2.8). Catalysed by ribosylpyrimidine nucleosidase: rihB.
* CTP => dCTP. CTP + Formate <=> dCTP + CO2 + H2O (R11636, EC 1.1.98.6). Catalysed by ribonucleoside-triphosphate reductase (formate): nrdD.
* 5-Methylcytosine => Thymine. 5-Methylcytosine + H2O <=> Thymine + Ammonia (R01411, EC 3.5.4.1). Catalysed by cytosine/creatinine deaminase: codA_1.
* 3'-UMP => Uridine. 3'-UMP + H2O <=> Uridine + Orthophosphate (R01877, EC 3.1.3.6). Catalysed by 5'/3'-nucleotidase: surE_1, surE_2.
* 3'-CMP => Cytidine. 3'-CMP + H2O <=> Cytidine + Orthophosphate (R02370, EC 3.1.3.6). Catalysed by 5'/3'-nucleotidase: surE_1, surE_2.

[Modules complete in this genome]
* Pyrimidine ribonucleotide biosynthesis, UMP => UDP/UTP,CDP/CTP (M00052)
* Deoxyribonucleotide biosynthesis, ADP/GDP/CDP/UDP => dATP/dGTP/dCTP/dUTP (M00053)
* Pyrimidine deoxyribonucleotide biosynthesis, UDP => dTTP (M00938)
